A KEGG organism pathway
Organism: Sinimarinibacterium sp. NLF-5-8 (Prokaryotes > Bacteria > other Gammaproteobacteria > Sinimarinibacterium)
Projected from a reference pathway through KEGG orthologs, so not all of it need apply to this organism.

[Reaction sequence 1]
1. Carbamoyl phosphate + L-Ornithine => L-Citrulline. Carbamoyl phosphate + L-Ornithine <=> Orthophosphate + L-Citrulline (R01398, EC 2.1.3.3). Catalysed by ornithine carbamoyltransferase: argF (GT972_06915).
2. L-Citrulline + L-Aspartate => N-(L-Arginino)succinate. ATP + L-Citrulline + L-Aspartate <=> AMP + Diphosphate + N-(L-Arginino)succinate (R01954, EC 6.3.4.5). Catalysed by argininosuccinate synthase: GT972_14985.
3. N-(L-Arginino)succinate => L-Arginine + Fumarate. N-(L-Arginino)succinate <=> Fumarate + L-Arginine (R01086, EC 4.3.2.1). Catalysed by argininosuccinate lyase: argH (GT972_09565).

[Reaction sequence 2 (genes listed for only part of it)]
1. Ammonia => L-Glutamine. ATP + L-Glutamate + Ammonia <=> ADP + Orthophosphate + L-Glutamine (R00253, EC 6.3.1.2). Catalysed by glutamine synthetase: glnA (GT972_04785), glnA (GT972_12145).
2. L-Glutamine => Carbamoyl phosphate. 2 ATP + L-Glutamine + HCO3- + H2O <=> 2 ADP + Orthophosphate + L-Glutamate + Carbamoyl phosphate (R00575, EC 6.3.5.5). Catalysed by carbamoyl-phosphate synthase large subunit: carB (GT972_04795); carbamoyl-phosphate synthase small subunit: carA (GT972_04790).
3. Carbamoyl phosphate => L-Citrulline. Reaction R01398 (argF), as in step 1 of reaction sequence 1.
4. L-Citrulline => N-(L-Arginino)succinate. Reaction R01954 (GT972_14985), as in step 2 of reaction sequence 1.
5. N-(L-Arginino)succinate => L-Arginine. Reaction R01086 (argH), as in step 3 of reaction sequence 1.
6. L-Arginine => CO2 + Ammonia. Reaction R13308. No gene is listed for this step.

[Reaction sequence 3 (genes listed for only part of it)]
1. L-Glutamate => N-Acetyl-L-glutamate. Acetyl-CoA + L-Glutamate <=> CoA + N-Acetyl-L-glutamate (R00259, EC 2.3.1.1). Catalysed by glutamate N-acetyltransferase / amino-acid N-acetyltransferase: argJ (GT972_08930); amino-acid N-acetyltransferase: GT972_08235.
2. N-Acetyl-L-glutamate => N-Acetyl-L-glutamate 5-phosphate. ATP + N-Acetyl-L-glutamate <=> ADP + N-Acetyl-L-glutamate 5-phosphate (R02649, EC 2.7.2.8). Catalysed by acetylglutamate kinase: argB (GT972_11315).
3. N-Acetyl-L-glutamate 5-phosphate => N-Acetyl-L-glutamate 5-semialdehyde. N-Acetyl-L-glutamate 5-semialdehyde + Orthophosphate + NADP+ <=> N-Acetyl-L-glutamate 5-phosphate + NADPH + H+ (R03443, EC 1.2.1.38). Catalysed by N-acetyl-gamma-glutamyl-phosphate reductase: GT972_13375.
4. N-Acetyl-L-glutamate 5-semialdehyde => N-Acetylornithine. Reaction R02283. No gene is listed for this step.
5. N-Acetylornithine <=> L-Ornithine. N-Acetylornithine + L-Glutamate <=> L-Ornithine + N-Acetyl-L-glutamate (R02282, EC 2.3.1.35). Catalysed by glutamate N-acetyltransferase / amino-acid N-acetyltransferase: argJ.

[Further reactions]
- L-Glutamate <=> Ammonia. L-Glutamate + NADP+ + H2O <=> 2-Oxoglutarate + Ammonia + NADPH + H+ (R00248, EC 1.4.1.4). Catalysed by glutamate dehydrogenase (NADP+): GT972_05825.
- L-Glutamine => Ammonia. L-Glutamine + H2O <=> L-Glutamate + Ammonia (R00256, EC 6.3.5.5). Catalysed by carbamoyl-phosphate synthase large subunit: carB; carbamoyl-phosphate synthase small subunit: carA.
- 2-Oxoglutarate => L-Glutamate. L-Aspartate + 2-Oxoglutarate <=> Oxaloacetate + L-Glutamate (R00355, EC 2.6.1.1). Catalysed by aspartate aminotransferase: GT972_01720.

This pathway is Arginine biosynthesis - Sinimarinibacterium sp. NLF-5-8.
KEGG pathway sini00220
Class: Metabolism > Amino acid metabolism

[Modules complete in this genome]
- Arginine biosynthesis, ornithine => arginine (M00844)
